A KEGG organism pathway
Organism: Paenibacillus albus (Prokaryotes > Bacteria > Bacilli > Paenibacillus)
The steps and any description are KEGG's general ones. This genome's genes are matched to them by orthology.

Reaction sequence 1:
1. L-Aspartate => 4-Phospho-L-aspartate. ATP + L-Aspartate <=> ADP + 4-Phospho-L-aspartate (R00480, EC 2.7.2.4). Catalysed by aspartate kinase: EJC50_13850, dapG (EJC50_15440).
2. 4-Phospho-L-aspartate => L-Aspartate 4-semialdehyde. L-Aspartate 4-semialdehyde + Orthophosphate + NADP+ <=> 4-Phospho-L-aspartate + NADPH + H+ (R02291, EC 1.2.1.11). Catalysed by aspartate-semialdehyde dehydrogenase: asd (EJC50_17020).
3. L-Aspartate 4-semialdehyde => (2S,4S)-4-Hydroxy-2,3,4,5-tetrahydrodipicolinate. L-Aspartate 4-semialdehyde + Pyruvate <=> (2S,4S)-4-Hydroxy-2,3,4,5-tetrahydrodipicolinate + H2O (R10147, EC 4.3.3.7). Catalysed by 4-hydroxy-tetrahydrodipicolinate synthase: dapA (EJC50_15445), dapA (EJC50_16755), EJC50_18155, EJC50_18375.
4. (2S,4S)-4-Hydroxy-2,3,4,5-tetrahydrodipicolinate => 2,3,4,5-Tetrahydrodipicolinate. 2,3,4,5-Tetrahydrodipicolinate + NAD+ + H2O <=> (2S,4S)-4-Hydroxy-2,3,4,5-tetrahydrodipicolinate + NADH + H+ (R04198, EC 1.17.1.8). Catalysed by 4-hydroxy-tetrahydrodipicolinate reductase: EJC50_14570. Alternatively: 2,3,4,5-Tetrahydrodipicolinate + NADP+ + H2O <=> (2S,4S)-4-Hydroxy-2,3,4,5-tetrahydrodipicolinate + NADPH + H+ (R04199, EC 1.17.1.8). Catalysed by 4-hydroxy-tetrahydrodipicolinate reductase: EJC50_14570.
5. 2,3,4,5-Tetrahydrodipicolinate => L-2-Amino-6-oxoheptanedioate. L-2-Amino-6-oxoheptanedioate <=> 2,3,4,5-Tetrahydrodipicolinate + H2O (R04336). Non-enzymatic.
6. L-2-Amino-6-oxoheptanedioate <=> meso-2,6-Diaminoheptanedioate. meso-2,6-Diaminoheptanedioate + NADP+ + H2O <=> L-2-Amino-6-oxoheptanedioate + Ammonia + NADPH + H+ (R02755, EC 1.4.1.16). Catalysed by diaminopimelate dehydrogenase: EJC50_25715.
7. meso-2,6-Diaminoheptanedioate => L-Lysine. meso-2,6-Diaminoheptanedioate <=> L-Lysine + CO2 (R00451, EC 4.1.1.20). Catalysed by diaminopimelate decarboxylase: lysA (EJC50_14150).

Reaction sequence 2 (genes listed for only part of it):
1. L-Aspartate => 4-Phospho-L-aspartate. Reaction R00480 (EJC50_13850, dapG), as in step 1 of reaction sequence 1.
2. 4-Phospho-L-aspartate => L-Aspartate 4-semialdehyde. Reaction R02291 (asd), as in step 2 of reaction sequence 1.
3. L-Aspartate 4-semialdehyde => (2S,4S)-4-Hydroxy-2,3,4,5-tetrahydrodipicolinate. Reaction R10147 (dapA, EJC50_18155, EJC50_18375), as in step 3 of reaction sequence 1.
4. (2S,4S)-4-Hydroxy-2,3,4,5-tetrahydrodipicolinate => 2,3,4,5-Tetrahydrodipicolinate. Reaction R04198 (EJC50_14570), as in step 4 of reaction sequence 1. Alternatively: Reaction R04199 (EJC50_14570), as in step 4 of reaction sequence 1.
5. 2,3,4,5-Tetrahydrodipicolinate => N-Succinyl-2-L-amino-6-oxoheptanedioate. Reaction R04365. No gene is listed for this step.
6. N-Succinyl-2-L-amino-6-oxoheptanedioate <=> N-Succinyl-LL-2,6-diaminoheptanedioate. N-Succinyl-LL-2,6-diaminoheptanedioate + 2-Oxoglutarate <=> N-Succinyl-2-L-amino-6-oxoheptanedioate + L-Glutamate (R04475, EC 2.6.1.17). Catalysed by acetylornithine/N-succinyldiaminopimelate aminotransferase: EJC50_01475.
7. N-Succinyl-LL-2,6-diaminoheptanedioate => LL-2,6-Diaminoheptanedioate. N-Succinyl-LL-2,6-diaminoheptanedioate + H2O <=> Succinate + LL-2,6-Diaminoheptanedioate (R02734, EC 3.5.1.18). Catalysed by succinyl-diaminopimelate desuccinylase: EJC50_19185.
8. LL-2,6-Diaminoheptanedioate <=> meso-2,6-Diaminoheptanedioate. Reaction R02735. No gene is listed for this step.
9. meso-2,6-Diaminoheptanedioate => L-Lysine. Reaction R00451 (lysA), as in step 7 of reaction sequence 1.

Further reactions:
2-Oxoadipate <=> L-2-Aminoadipate. L-2-Aminoadipate + 2-Oxoglutarate <=> 2-Oxoadipate + L-Glutamate (R01939, EC 2.6.1.39). Catalysed by 2-aminoadipate transaminase: EJC50_11305.
2,3,4,5-Tetrahydrodipicolinate <=> LL-2,6-Diaminoheptanedioate. LL-2,6-Diaminoheptanedioate + 2-Oxoglutarate <=> 2,3,4,5-Tetrahydrodipicolinate + L-Glutamate + H2O (R07613, EC 2.6.1.83). Catalysed by LL-diaminopimelate aminotransferase: EJC50_13450, EJC50_26420.
meso-2,6-Diaminoheptanedioate => UDP-N-acetylmuramoyl-L-alanyl-gamma-D-glutamyl-meso-2,6-diaminopimelate. ATP + UDP-N-acetylmuramoyl-L-alanyl-D-glutamate + meso-2,6-Diaminoheptanedioate <=> ADP + Orthophosphate + UDP-N-acetylmuramoyl-L-alanyl-gamma-D-glutamyl-meso-2,6-diaminopimelate (R02788, EC 6.3.2.13). Catalysed by UDP-N-acetylmuramoyl-L-alanyl-D-glutamate--2,6-diaminopimelate ligase: murE (EJC50_04215), EJC50_13285.
UDP-N-acetylmuramoyl-L-alanyl-gamma-D-glutamyl-meso-2,6-diaminopimelate => UDP-N-acetylmuramoyl-L-alanyl-D-glutamyl-6-carboxy-L-lysyl-D-alanyl-D-alanine. ATP + UDP-N-acetylmuramoyl-L-alanyl-gamma-D-glutamyl-meso-2,6-diaminopimelate + D-Alanyl-D-alanine <=> ADP + Orthophosphate + UDP-N-acetylmuramoyl-L-alanyl-D-glutamyl-6-carboxy-L-lysyl-D-alanyl-D-alanine (R04617, EC 6.3.2.10). Catalysed by UDP-N-acetylmuramoyl-tripeptide--D-alanyl-D-alanine ligase: EJC50_13290.
L-Homoserine <=> L-Aspartate 4-semialdehyde. L-Homoserine + NAD+ <=> L-Aspartate 4-semialdehyde + NADH + H+ (R01773, EC 1.1.1.3). Catalysed by homoserine dehydrogenase: EJC50_23270.
L-Homoserine <=> L-Aspartate 4-semialdehyde. L-Homoserine + NADP+ <=> L-Aspartate 4-semialdehyde + NADPH + H+ (R01775, EC 1.1.1.3). Catalysed by homoserine dehydrogenase: EJC50_23270.

The pathway described above: Lysine biosynthesis - Paenibacillus albus
KEGG pathway palb00300
Class: Metabolism > Amino acid metabolism

Modules complete in this genome:
Lysine biosynthesis, DAP dehydrogenase pathway, aspartate => lysine (M00526)
